A KEGG organism pathway
Organism: Corvus brachyrhynchos (American crow) (Eukaryotes > Animals > Birds > Passeriformes)
Projected from a reference pathway through KEGG orthologs, so not all of it need apply to this organism.

## Genes
* TYRO3 (103620765): tyrosine-protein kinase receptor TYRO3 isoform X1 [K05116; EC 2.7.10.1]
* 103611431: hepatitis [K20413]
* MXRA8 (103622252): matrix-remodeling-associated protein 8 [K24402]
* PHB1 (103619938): prohibitin [K17080]

This pathway is Virion - Flavivirus and Alphavirus - Corvus brachyrhynchos (American crow).
KEGG pathway cbrc03264
Class: Genetic Information Processing > Information processing in viruses
